Organism: Xanthomonas albilineans GPE PC73. Proteins placed by automatic annotation (unreviewed entries).

Sub-pathway: N-formimidoyl-L-glutamate from L-histidine
Step 1 of 3: histidine ammonia-lyase (EC 4.3.1.3). Genes: hutH (XALc_1717, D2UAX6)
  L-histidine = trans-urocanate + NH4(+) [RHEA:21232]
Step 2 of 3: urocanate hydratase (EC 4.2.1.49). Genes: hutU (XALc_1719, D2UAX8)
  4-imidazolone-5-propanoate = trans-urocanate + H2O [RHEA:13101]
Step 3 of 3: imidazolonepropionase (EC 3.5.2.7). Genes: hutI (XALc_1716, D2UAX5)
  4-imidazolone-5-propanoate + H2O = N-formimidoyl-L-glutamate [RHEA:23660]

Pathway: L-histidine degradation into L-glutamate (amino-acid degradation) in Xanthomonas albilineans GPE PC73.
